Phosphonate and phosphinate metabolism - Citrobacter braakii
KEGG pathway cbra00440
Organism: Citrobacter braakii (Prokaryotes > Bacteria > Enterobacteria > Citrobacter)
Projected from a reference pathway through KEGG orthologs, so not all of it need apply to this organism.
Class: Metabolism > Metabolism of other amino acids

Natural products containing carbon-phosphorous bonds, so-called C-P compounds, are derivatives of phosphonate and phosphinate with substitution of alkyl group for hydrogen of phosphorus-hydrogen bonds. C-P compounds have been found in many organisms, but only protists and bacteria, mostly Actinobacteria, have biosynthetic capacity. A common reaction in the biosynthetic pathway is C-P bond forming reaction from phosphoenolpyruvate (PEP) to phosphonopyruvate (PnPy) catalyzed by PEP phosphomutase. 2-Aminoethylphosphonate (AEP) is the most abundant C-P compound in the natural world. AEP derivatives include phosphonoprotein, phosphonoglycan, and phosphonolipid. Other known C-P compounds are bioactive substances used in medicine (antibiotics) and agriculture (herbicide) such as fosfomycin, FR-33289, rhizocticin, and bialaphos.

Reactions
* Methylphosphonate => alpha-D-Ribose 1-methylphosphonate 5-triphosphate. ATP + Methylphosphonate <=> alpha-D-Ribose 1-methylphosphonate 5-triphosphate + Adenine (R10185, EC 2.7.8.37). Catalysed by alpha-D-ribose 1-methylphosphonate 5-triphosphate synthase subunit PhnL: phnL (A6J81_15050); alpha-D-ribose 1-methylphosphonate 5-triphosphate synthase subunit PhnI: A6J81_15035; alpha-D-ribose 1-methylphosphonate 5-triphosphate synthase subunit PhnH: A6J81_15030; alpha-D-ribose 1-methylphosphonate 5-triphosphate synthase subunit PhnG: phnG (A6J81_15025).
* alpha-D-Ribose 1-methylphosphonate 5-triphosphate => alpha-D-Ribose 1-methylphosphonate 5-phosphate. alpha-D-Ribose 1-methylphosphonate 5-triphosphate + H2O <=> alpha-D-Ribose 1-methylphosphonate 5-phosphate + Diphosphate (R10186, EC 3.6.1.63). Catalysed by alpha-D-ribose 1-methylphosphonate 5-triphosphate diphosphatase: A6J81_15055.
* alpha-D-Ribose 1-methylphosphonate 5-phosphate => Methane + alpha-D-Ribose 1,2-cyclic phosphate 5-phosphate. alpha-D-Ribose 1-methylphosphonate 5-phosphate + S-Adenosyl-L-methionine + Reduced acceptor <=> alpha-D-Ribose 1,2-cyclic phosphate 5-phosphate + Methane + L-Methionine + 5'-Deoxyadenosine + Acceptor (R10204, EC 4.7.1.1). Catalysed by alpha-D-ribose 1-methylphosphonate 5-phosphate C-P lyase: A6J81_15040.
* alpha-D-Ribose 1,2-cyclic phosphate 5-phosphate => D-Ribose 1,5-bisphosphate. alpha-D-Ribose 1,2-cyclic phosphate 5-phosphate + H2O <=> D-Ribose 1,5-bisphosphate (R10205, EC 3.1.4.55). Catalysed by phosphoribosyl 1,2-cyclic phosphate phosphodiesterase: A6J81_15070, A6J81_22965.
* N-Trimethyl-2-aminoethylphosphonate => CMP-N-trimethyl-2-aminoethylphosphonate. CTP + N-Trimethyl-2-aminoethylphosphonate <=> Diphosphate + CMP-N-trimethyl-2-aminoethylphosphonate (R02590, EC 2.7.7.15). Catalysed by choline-phosphate cytidylyltransferase: A6J81_12100.
* 2-Aminoethylphosphonate => 2-Acetamidoethylphosphonate. Acetyl-CoA + 2-Aminoethylphosphonate <=> 2-Acetamidoethylphosphonate + CoA (R11479, EC 2.3.1.280). Catalysed by (aminoalkyl)phosphonate N-acetyltransferase / [protein]-L-lysine N-acetyltransferase: A6J81_15065.
